Pathway: Monobactam biosynthesis - Bordetella holmesii ATCC 51541
KEGG pathway bho00261
Organism: Bordetella holmesii ATCC 51541 (Prokaryotes > Bacteria > Betaproteobacteria > Bordetella)
The steps and any description are KEGG's general ones. This genome's genes are matched to them by orthology.
Class: Metabolism > Biosynthesis of other secondary metabolites

Monobactams are beta-lactam antibiotics containing a monocyclic beta-lactam nucleus, which is structurally different from penicillin and cephalosporin core structures with another fused ring. This diagram shows biosynthesis of nocardicin A, a naturally occurring monobactam, via the pentapeptide formed by condensation of L-4-hydroxyphenylglycine (L-pHPG), L-arginine and L-serine. Other naturally occurring monobactams are also shown but the biosynthetic pathway is not yet fully characterized. Sulfazecin and other 3-aminomonobactamic acid derivatives are derived from serine or threonine, and tabtoxinine-beta-lactam is a phytotoxin. Aztreonam, a synthetic monobactam originally isolated as SQ 26,180 from Chromobacterium violaceum, is the first clinically used monobactam.

## Reactions
L-Aspartate => 4-Phospho-L-aspartate. ATP + L-Aspartate <=> ADP + 4-Phospho-L-aspartate (R00480, EC 2.7.2.4). Catalysed by aspartate kinase: D560_0063.
Sulfate => Adenylyl sulfate. ATP + Sulfate <=> Diphosphate + Adenylyl sulfate (R00529, EC 2.7.7.4). Catalysed by sulfate adenylyltransferase subunit 1: cysN (D560_2509); sulfate adenylyltransferase subunit 2: cysD (D560_2508).
Pyruvate + L-Aspartate 4-semialdehyde => (2S,4S)-4-Hydroxy-2,3,4,5-tetrahydrodipicolinate. L-Aspartate 4-semialdehyde + Pyruvate <=> (2S,4S)-4-Hydroxy-2,3,4,5-tetrahydrodipicolinate + H2O (R10147, EC 4.3.3.7). Catalysed by 4-hydroxy-tetrahydrodipicolinate synthase: D560_1314, D560_1088, dapA (D560_0101).
(2S,4S)-4-Hydroxy-2,3,4,5-tetrahydrodipicolinate => 2,3,4,5-Tetrahydrodipicolinate. 2,3,4,5-Tetrahydrodipicolinate + NAD+ + H2O <=> (2S,4S)-4-Hydroxy-2,3,4,5-tetrahydrodipicolinate + NADH + H+ (R04198, EC 1.17.1.8). Catalysed by 4-hydroxy-tetrahydrodipicolinate reductase: dapB (D560_0244).
(2S,4S)-4-Hydroxy-2,3,4,5-tetrahydrodipicolinate => 2,3,4,5-Tetrahydrodipicolinate. 2,3,4,5-Tetrahydrodipicolinate + NADP+ + H2O <=> (2S,4S)-4-Hydroxy-2,3,4,5-tetrahydrodipicolinate + NADPH + H+ (R04199, EC 1.17.1.8). Catalysed by 4-hydroxy-tetrahydrodipicolinate reductase: dapB.

## Other genes on the map
asd (D560_3226): aspartate-semialdehyde dehydrogenase [K00133; EC 1.2.1.11]
